Organism: Colletotrichum tofieldiae. Proteins placed by automatic annotation (unreviewed entries).

Member: tetrahydrofolate synthase (EC 6.3.2.17). Genes: CT0861_00549 (A0A166V979), CT0861_00531 (A0A166VA72)
  (6S)-5,6,7,8-tetrahydrofolyl-(gamma-L-Glu)(n) + L-glutamate + ATP = (6S)-5,6,7,8-tetrahydrofolyl-(gamma-L-Glu)(n+1) + ADP + phosphate + H(+) [RHEA:10580]
Member: dihydrofolate synthase (EC 6.3.2.12). Genes: CT0861_04786 (A0A166NK40)
  7,8-dihydropteroate + L-glutamate + ATP = 7,8-dihydrofolate + ADP + phosphate + H(+) [RHEA:23584]

Pathway: tetrahydrofolylpolyglutamate biosynthesis (cofactor biosynthesis) in Colletotrichum tofieldiae.
